LPS lipid A biosynthesis in Carboxydocella thermautotrophica DSM 16521

Class: Bacterial outer membrane biogenesis. Proteins placed by automatic annotation (unreviewed entries).

Member: UDP-N-acetylglucosamine diphosphorylase (EC 2.7.7.23); glucosamine-1-phosphate N-acetyltransferase (EC 2.3.1.157). Genes: glmU (SAMN02745885_01678, A0A1T4QIC0)
  N-acetyl-alpha-D-glucosamine 1-phosphate + UTP + H(+) = UDP-N-acetyl-alpha-D-glucosamine + diphosphate [RHEA:13509]
  alpha-D-glucosamine 1-phosphate + acetyl-CoA = N-acetyl-alpha-D-glucosamine 1-phosphate + CoA + H(+) [RHEA:13725]
